A KEGG organism pathway
Organism: Nitratidesulfovibrio vulgaris Miyazaki F (Prokaryotes > Bacteria > Thermodesulfobacteriota > Nitratidesulfovibrio)
Genes are placed on KEGG's reference pathway by orthology. The organism may not use every step.

[Reactions]
* Chloroacetaldehyde => Chloroacetic acid. Chloroacetaldehyde + NAD+ + H2O <=> Chloroacetic acid + NADH + H+ (R05286, EC 1.2.1.3). Catalysed by aldehyde dehydrogenase (NAD+): DvMF_2633.
* trans-3-Chloro-2-propene-1-ol => trans-3-Chloroallyl aldehyde. trans-3-Chloro-2-propene-1-ol + NAD+ <=> trans-3-Chloroallyl aldehyde + NADH + H+ (R05233, EC 1.1.1.1). Catalysed by alcohol dehydrogenase: DvMF_1315, DvMF_1433, DvMF_0330; acetaldehyde dehydrogenase / alcohol dehydrogenase: DvMF_2322; alcohol dehydrogenase: DvMF_0321.
* trans-3-Chloroallyl aldehyde => trans-3-Chloroacrylic acid. trans-3-Chloroallyl aldehyde + H2O <=> trans-3-Chloroacrylic acid + 2 H+ (R05237, EC 1.2.1.3). Catalysed by aldehyde dehydrogenase (NAD+): DvMF_2633.
* cis-3-Chloro-2-propene-1-ol => cis-3-Chloroallyl aldehyde. cis-3-Chloro-2-propene-1-ol + NAD+ <=> cis-3-Chloroallyl aldehyde + NADH + H+ (R05234, EC 1.1.1.1). Catalysed by alcohol dehydrogenase: DvMF_1315, DvMF_1433, DvMF_0330; acetaldehyde dehydrogenase / alcohol dehydrogenase: DvMF_2322; alcohol dehydrogenase: DvMF_0321.
* cis-3-Chloroallyl aldehyde => cis-3-Chloroacrylic acid. cis-3-Chloroallyl aldehyde + H2O <=> cis-3-Chloroacrylic acid + 2 H+ (R05238, EC 1.2.1.3). Catalysed by aldehyde dehydrogenase (NAD+): DvMF_2633.
* Acetylene => Ethylene. Acetylene + Reduced ferredoxin + 2 H+ + ATP + H2O <=> Ethylene + Oxidized ferredoxin + ADP + Orthophosphate (R05496, EC 1.18.6.1). Catalysed by nitrogenase molybdenum-iron protein alpha chain: DvMF_2616; nitrogenase iron protein NifH: DvMF_2613; nitrogenase molybdenum-iron protein beta chain: DvMF_2617.

Name of this pathway: Chloroalkane and chloroalkene degradation - Nitratidesulfovibrio vulgaris Miyazaki F
KEGG pathway dvm00625
Class: Metabolism > Xenobiotics biodegradation and metabolism
